# Flagellar assembly - Bacillus methanolicus
KEGG pathway bmet02040
Organism: Bacillus methanolicus (Prokaryotes > Bacteria > Bacilli > Bacillus)
Projected from a reference pathway through KEGG orthologs, so not all of it need apply to this organism.
Class: Cellular Processes > Cell motility

Genes
* BMMGA3_06110: flagellar hook-basal body complex protein [K02408]
* fliF (BMMGA3_06115): Flagellar M-ring protein [K02409]
* fliG (BMMGA3_06120): Flagellar motor switch protein FliG [K02410]
* fliH (BMMGA3_06125): flagellar assembly protein H [K02411]
* fliI (BMMGA3_06130): Flagellum-specific ATP synthase [K02412; EC 7.4.2.8]
* fliJ (BMMGA3_06135): flagellar biosynthesis chaperone [K02413]
* BMMGA3_06145: flagellar hook-length control protein [K02414]
* fliL (BMMGA3_06160): flagellar basal body-associated protein FliL [K02415]
* fliM (BMMGA3_06165): Flagellar motor switch protein FliM [K02416]
* BMMGA3_06170: flagellar motor switch protein [K02417]
* BMMGA3_06180: flagellar protein [K02418]
* fliP (BMMGA3_06185): Flagellar biosynthetic protein FliP [K02419]
* BMMGA3_06190: putative membrane protein [K02420]
* fliR (BMMGA3_06195): Flagellar biosynthetic protein FliR [K02421]
* flhA (BMMGA3_06205): Flagellar biosynthesis protein FlhA [K02400]
* flhB (BMMGA3_06200): Flagellar biosynthetic protein FlhB [K02401]
* flgB (BMMGA3_06100): flagellar basal body rod protein FlgB [K02387]
* flgC (BMMGA3_06105): Flagellar basal-body rod protein FlgC [K02388]
* flgD (BMMGA3_06150): flagellar basal body rod modification protein [K02389]
* flgG (BMMGA3_06155): Flagellar basal-body rod protein FlgG [K02390]
* flhO (BMMGA3_15855): Flagellar hook-basal body complex protein FlhO [K02391]
* BMMGA3_15850: flagellar hook-basal body protein [K02392]
* flgK (BMMGA3_15000): flagellar hook-associated protein K [K02396]
* BMMGA3_14995: flagellar hook-associated protein L [K02397]
* BMMGA3_14975: flagellin domain-containing protein [K02406]
* fliD (BMMGA3_14960): flagellar capping protein [K02407]
* BMMGA3_14955: flagellar protein FliS [K02422]
* BMMGA3_14950: hypothetical protein [K02423]
* motA (BMMGA3_03240): Motility protein A [K02556]
* motB (BMMGA3_03245): Motility protein B [K02557]
* BMMGA3_15010: hypothetical protein [K02398]
* BMMGA3_02065: Cystine-binding periplasmic protein precursor [K02424]
* sigA (BMMGA3_11890): RNA polymerase sigma factor RpoD [K03086]
* BMMGA3_14675: RNA polymerase factor sigma-54 [K03092]
* sigD (BMMGA3_06245): RNA polymerase sigma-D factor [K02405]
